N-acetylmuramate degradation in Salmonella enterica subsp. arizonae serovar 62:z4,z23:-

Class: Amino-sugar metabolism. Proteins placed by automatic annotation (unreviewed entries).

Member: N-acetylmuramic acid 6-phosphate etherase (EC 4.2.1.126). Genes: murQ (SARI_00304, A9MGY3), murQ (SARI_00439, A9MID8)
  N-acetyl-D-muramate 6-phosphate + H2O = N-acetyl-D-glucosamine 6-phosphate + (R)-lactate [RHEA:26410]
